AABR07017733.1
Organism: Rattus norvegicus (translated from human by orthology)
Evidence: text mining, prediction, high-throughput screens or automatic expansion of pathway diagrams; not curated as such by hand
Identifier: M0R926

Text-mined or predicted regulation:
1. Transcription factors without a cited paper, each regulates transcription of AABR07017733.1: A0A8I5ZMQ8 [PAZAR, DoRothEA confidence D]